Pathway: Alanine, aspartate and glutamate metabolism - Xenopus laevis (African clawed frog)
KEGG pathway xla00250
Organism: Xenopus laevis (African clawed frog) (Eukaryotes > Animals > Amphibians > Anura)
Derived from the reference map by orthology, which does not show that the pathway is active here.
Class: Metabolism > Amino acid metabolism

GABA (gamma-Aminobutyrate) shunt (module M00027, complete in this genome)
Step 1: L-Glutamate => 4-Aminobutanoate. L-Glutamate <=> 4-Aminobutanoate + CO2 (R00261, EC 4.1.1.15). Catalysed by glutamate decarboxylase: gad1.2.L (100137647), gad2.L (100381107), gad1.S (108702988), gad1.2.S (108720100), gad1.L (378551).
Step 2: 4-Aminobutanoate <=> Succinate semialdehyde. 4-Aminobutanoate + 2-Oxoglutarate <=> Succinate semialdehyde + L-Glutamate (R01648, EC 2.6.1.19). Catalysed by 4-aminobutyrate aminotransferase / (S)-3-amino-2-methylpropionate transaminase: abat.S (398751), abat.L (399028).
Step 3: Succinate semialdehyde => Succinate. Succinate semialdehyde + NAD+ + H2O <=> Succinate + NADH + H+ (R00713, EC 1.2.1.24). Catalysed by succinate-semialdehyde dehydrogenase: aldh5a1.L (108719155), aldh5a1.S (108720127).

Further reactions
* L-Glutamate <=> Ammonia + 2-Oxoglutarate. L-Glutamate + NAD+ + H2O <=> 2-Oxoglutarate + Ammonia + NADH + H+ (R00243, EC 1.4.1.3). Catalysed by glutamate dehydrogenase (NAD(P)+): glud1.L (108696283), glud1.S (446858).
* L-Glutamate <=> Ammonia + 2-Oxoglutarate. L-Glutamate + NADP+ + H2O <=> 2-Oxoglutarate + Ammonia + NADPH + H+ (R00248, EC 1.4.1.3). Catalysed by glutamate dehydrogenase (NAD(P)+): glud1.L, glud1.S.
* L-Glutamate => L-Glutamine. ATP + L-Glutamate + Ammonia <=> ADP + Orthophosphate + L-Glutamine (R00253, EC 6.3.1.2). Catalysed by glutamine synthetase: 108700639, glull.S (380593), glul.L (398556), glull.L (432308), glul.S (444294).
* L-Glutamine => Ammonia + L-Glutamate. L-Glutamine + H2O <=> L-Glutamate + Ammonia (R00256, EC 3.5.1.2, 6.3.5.5). Catalysed by glutaminase: gls.L (108701492), gls.S (108703081), gls2.L (108708575); carbamoyl-phosphate synthase / aspartate carbamoyltransferase / dihydroorotase: cad.L (108716059).
* Ammonia => Carbamoyl phosphate. 2 ATP + Ammonia + CO2 + H2O <=> 2 ADP + Orthophosphate + Carbamoyl phosphate (R00149, EC 6.3.4.16). Catalysed by carbamoyl-phosphate synthase (ammonia): cps1.L (733340).
* L-Glutamine => Carbamoyl phosphate. 2 ATP + L-Glutamine + HCO3- + H2O <=> 2 ADP + Orthophosphate + L-Glutamate + Carbamoyl phosphate (R00575, EC 6.3.5.5). Catalysed by carbamoyl-phosphate synthase / aspartate carbamoyltransferase / dihydroorotase: cad.L.
* 2-Oxoglutaramate => 2-Oxoglutarate. 2-Oxoglutaramate + H2O <=> 2-Oxoglutarate + Ammonia (R00269, EC 3.5.1.3). Catalysed by omega-amidase: nit2.L (443835), nit2.S (779367).
* L-Glutamine => D-Glucosamine 6-phosphate. L-Glutamine + D-Fructose 6-phosphate <=> L-Glutamate + D-Glucosamine 6-phosphate (R00768, EC 2.6.1.16). Catalysed by glutamine---fructose-6-phosphate transaminase (isomerizing): 108710901, gfpt2.L (380175), gfpt1.S (414702).
* L-Glutamine => 5-Phosphoribosylamine. 5-Phosphoribosylamine + Diphosphate + L-Glutamate <=> L-Glutamine + 5-Phospho-alpha-D-ribose 1-diphosphate + H2O (R01072, EC 2.4.2.14). Catalysed by amidophosphoribosyltransferase: ppat.S (108706597), ppat.L (398956).
* (S)-1-Pyrroline-5-carboxylate <=> L-Glutamate. (S)-1-Pyrroline-5-carboxylate + NAD+ + 2 H2O <=> L-Glutamate + NADH + H+ (R00707, EC 1.2.1.88). Catalysed by 1-pyrroline-5-carboxylate dehydrogenase: aldh4a1.L (100036784).
* (S)-1-Pyrroline-5-carboxylate <=> L-Glutamate. (S)-1-Pyrroline-5-carboxylate + NADP+ + 2 H2O <=> L-Glutamate + NADPH + H+ (R00708, EC 1.2.1.88). Catalysed by 1-pyrroline-5-carboxylate dehydrogenase: aldh4a1.L.
* Citrate => beta-Citryl-L-glutamate. ATP + Citrate + L-Glutamate <=> ADP + Orthophosphate + beta-Citryl-L-glutamate (R10677, EC 6.3.1.17). Catalysed by beta-citrylglutamate/N-acetylaspartylglutamate synthase: rimklb.L (108696039), rimklb.S (108697330).
* L-Alanine <=> Pyruvate. L-Alanine + 2-Oxoglutarate <=> Pyruvate + L-Glutamate (R00258, EC 2.6.1.2). Catalysed by alanine transaminase: gpt.S (108695476), gpt2.L (108714132), gpt2.S (108715485), gpt.L (444533).
* L-Alanine => Pyruvate. L-Alanine + Glyoxylate <=> Pyruvate + Glycine (R00369, EC 2.6.1.44). Catalysed by alanine-glyoxylate transaminase / (R)-3-amino-2-methylpropionate-pyruvate transaminase: agxt2.S (108705425), agxt2.L (108718414); alanine-glyoxylate transaminase / serine-glyoxylate transaminase / serine-pyruvate transaminase: agxt.S (108718166), agxt.L (398137).
* 2-Oxosuccinamate => Oxaloacetate. 2-Oxosuccinamate + H2O <=> Oxaloacetate + Ammonia (R00348, EC 3.5.1.3). Catalysed by omega-amidase: nit2.L, nit2.S.
* L-Aspartate <=> Oxaloacetate. L-Aspartate + 2-Oxoglutarate <=> Oxaloacetate + L-Glutamate (R00355, EC 2.6.1.1). Catalysed by aspartate aminotransferase, cytoplasmic: 108697935, got1.S (380235); aspartate aminotransferase, mitochondrial: got2.S (108715465), got2.L (379947).
* L-Aspartate => Oxaloacetate. L-Aspartate + H2O + Oxygen <=> Oxaloacetate + Ammonia + Hydrogen peroxide (R00357, EC 1.4.3.2). Catalysed by L-amino-acid oxidase: LOC100496394.L (108696562), il4i1.L (108696644).
* D-Aspartate => Oxaloacetate. D-Aspartate + H2O + Oxygen <=> Oxaloacetate + Ammonia + Hydrogen peroxide (R00359, EC 1.4.3.1). Catalysed by D-aspartate oxidase: ddo.L (108716830).
* L-Asparagine => L-Aspartate. L-Asparagine + H2O <=> L-Aspartate + Ammonia (R00485, EC 3.5.1.1). Catalysed by L-asparaginase / beta-aspartyl-peptidase: LOC100486129.L (108716182), asrgl1.L (444536).
* L-Aspartate => N-Acetyl-L-aspartate. Acetyl-CoA + L-Aspartate <=> CoA + N-Acetyl-L-aspartate (R00487, EC 2.3.1.17). Catalysed by aspartate N-acetyltransferase: nat8l.L (108697734), nat8l.S (108706518).
* N-Acetyl-L-aspartate => L-Aspartate. N-Acetyl-L-aspartate + H2O <=> Acetate + L-Aspartate (R00488, EC 3.5.1.15). Catalysed by aspartoacylase: aspa.L (108707927).
* L-Aspartate <=> L-Asparagine. ATP + L-Aspartate + L-Glutamine + H2O <=> AMP + Diphosphate + L-Asparagine + L-Glutamate (R00578, EC 6.3.5.4). Catalysed by asparagine synthase (glutamine-hydrolysing): asns.L (100174794).
* L-Aspartate => N6-(1,2-Dicarboxyethyl)-AMP. GTP + IMP + L-Aspartate <=> GDP + Orthophosphate + N6-(1,2-Dicarboxyethyl)-AMP (R01135, EC 6.3.4.4). Catalysed by adenylosuccinate synthase: adss2.L (379780), adss1.S (447329), adss1.L (735084).
* N6-(1,2-Dicarboxyethyl)-AMP => Fumarate. N6-(1,2-Dicarboxyethyl)-AMP <=> Fumarate + AMP (R01083, EC 4.3.2.2). Catalysed by adenylosuccinate lyase: adsl.L (380285).
* L-Aspartate => N-Carbamoyl-L-aspartate. Carbamoyl phosphate + L-Aspartate <=> Orthophosphate + N-Carbamoyl-L-aspartate (R01397, EC 2.1.3.2). Catalysed by carbamoyl-phosphate synthase / aspartate carbamoyltransferase / dihydroorotase: cad.L.
* L-Aspartate => N-(L-Arginino)succinate. ATP + L-Citrulline + L-Aspartate <=> AMP + Diphosphate + N-(L-Arginino)succinate (R01954, EC 6.3.4.5). Catalysed by argininosuccinate synthase: ass1.L (380488).
* N-(L-Arginino)succinate => Fumarate. N-(L-Arginino)succinate <=> Fumarate + L-Arginine (R01086, EC 4.3.2.1). Catalysed by argininosuccinate lyase: asl.L (447450).
* N-Acetyl-L-aspartate => N-Acetylaspartylglutamate. ATP + N-Acetyl-L-aspartate + L-Glutamate <=> ADP + Orthophosphate + N-Acetylaspartylglutamate (R10678, EC 6.3.2.41, 6.3.2.42). Catalysed by beta-citrylglutamate/N-acetylaspartylglutamate synthase: rimklb.L, rimklb.S; N-acetylaspartylglutamate/N-acetylaspartylglutamylglutamate synthase: rimkla.L (108696583).
* N-Acetylaspartylglutamate => N-Acetyl-L-aspartate. N-Acetylaspartylglutamate + H2O <=> N-Acetyl-L-aspartate + L-Glutamate (R10687, EC 3.4.17.21). Catalysed by glutamate carboxypeptidase II (folate hydrolase 1): folh1.L (108707586).
* N-Acetylaspartylglutamate => N-Acetylaspartylglutamylglutamate. ATP + N-Acetylaspartylglutamate + L-Glutamate <=> ADP + Orthophosphate + N-Acetylaspartylglutamylglutamate (R10693, EC 6.3.2.42). Catalysed by N-acetylaspartylglutamate/N-acetylaspartylglutamylglutamate synthase: rimkla.L.
* N-Acetylaspartylglutamylglutamate => N-Acetylaspartylglutamate. N-Acetylaspartylglutamylglutamate + H2O <=> N-Acetylaspartylglutamate + L-Glutamate (R10688, EC 3.4.17.21). Catalysed by glutamate carboxypeptidase II (folate hydrolase 1): folh1.L.

Compounds on the reference map, across all species
Ammonia; Pyruvate; L-Glutamate; 2-Oxoglutarate; Oxaloacetate; L-Alanine; Succinate; L-Aspartate; L-Glutamine; Fumarate; L-Asparagine; Citrate; Carbamoyl phosphate; Succinate semialdehyde; 4-Aminobutanoate; D-Glucosamine 6-phosphate; D-Aspartate; N-Carbamoyl-L-aspartate; 2-Oxoglutaramate; N-Acetyl-L-aspartate; 2-Oxosuccinamate; 5-Phosphoribosylamine; N-(L-Arginino)succinate; N6-(1,2-Dicarboxyethyl)-AMP; (S)-1-Pyrroline-5-carboxylate; N-Acetylaspartylglutamate; beta-Citryl-L-glutamate; N-Acetylaspartylglutamylglutamate

Modules complete in this genome
* GABA (gamma-Aminobutyrate) shunt (M00027)

Related pathways
* Glycolysis / Gluconeogenesis; Citrate cycle (TCA cycle); Arginine biosynthesis; Purine metabolism; Pyrimidine metabolism; Glycine, serine and threonine metabolism; Arginine and proline metabolism; Histidine metabolism; beta-Alanine metabolism; D-Amino acid metabolism; Glutathione metabolism; Amino sugar and nucleotide sugar metabolism; Pyruvate metabolism; Glyoxylate and dicarboxylate metabolism; Butanoate metabolism; Nicotinate and nicotinamide metabolism; Pantothenate and CoA biosynthesis; Porphyrin metabolism; Nitrogen metabolism

References
* Nishizuka Y et al. [Cellular Functions and Metabolic Maps] (In Japanese) Tokyo Kagaku Dojin (1997)
* Wu G. Intestinal mucosal amino acid catabolism. J Nutr 128:1249-52 (1998) PMID:9687539
